A KEGG organism pathway
Organism: Runella slithyformis (Prokaryotes > Bacteria > Bacteroidota > Runella)
Genes are placed on KEGG's reference pathway by orthology. The organism may not use every step.

Reaction sequence 1 (genes listed for only part of it):
Step 1: Phosphoenolpyruvate => (2R)-O-Phospho-3-sulfolactate. (2R)-O-Phospho-3-sulfolactate <=> Sulfite + Phosphoenolpyruvate (R07476, EC 4.4.1.19). Catalysed by phosphosulfolactate synthase: Runsl_3058.
Step 2: (2R)-O-Phospho-3-sulfolactate => (2R)-3-Sulfolactate. (2R)-O-Phospho-3-sulfolactate + H2O <=> (2R)-3-Sulfolactate + Orthophosphate (R05789, EC 3.1.3.71). Catalysed by 2-phosphosulfolactate phosphatase: Runsl_2300.
Step 3: (2R)-3-Sulfolactate => 3-Sulfopyruvate. (2R)-3-Sulfolactate + NAD+ <=> 3-Sulfopyruvate + NADH + H+ (R07136, EC 1.1.1.37). Catalysed by malate dehydrogenase: Runsl_1624.
Step 4: 3-Sulfopyruvate => Sulfoacetaldehyde. Reaction R05774. No gene is listed for this step.
Step 5: Sulfoacetaldehyde => Coenzyme M. Reaction R09153. No gene is listed for this step.

Reaction sequence 2 (genes listed for only part of it):
Step 1: 3-Phospho-D-glycerate => 3-Phosphonooxypyruvate. 3-Phospho-D-glycerate + NAD+ <=> 3-Phosphonooxypyruvate + NADH + H+ (R01513, EC 1.1.1.95). Catalysed by D-3-phosphoglycerate dehydrogenase / 2-oxoglutarate reductase: Runsl_0073, Runsl_5090.
Step 2: 3-Phosphonooxypyruvate => O-Phospho-L-serine. O-Phospho-L-serine + 2-Oxoglutarate <=> 3-Phosphonooxypyruvate + L-Glutamate (R04173, EC 2.6.1.52). Catalysed by phosphoserine aminotransferase: Runsl_2116, Runsl_5622.
Step 3: O-Phospho-L-serine => L-Serine. Reaction R00582. No gene is listed for this step.

Reaction sequence 3 (genes listed for only part of it):
Step 1: Formaldehyde => Glycerone. Reaction R01440. No gene is listed for this step.
Step 2: Glycerone => Glycerone phosphate. Reaction R01011. No gene is listed for this step.
Step 3: Glycerone phosphate <=> D-Fructose 1,6-bisphosphate. D-Fructose 1,6-bisphosphate <=> Glycerone phosphate + D-Glyceraldehyde 3-phosphate (R01068, EC 4.1.2.13). Catalysed by fructose-bisphosphate aldolase, class II: Runsl_2592.
Step 4: D-Fructose 1,6-bisphosphate => D-Fructose 6-phosphate. D-Fructose 1,6-bisphosphate + H2O <=> D-Fructose 6-phosphate + Orthophosphate (R00762, EC 3.1.3.11). Catalysed by fructose-1,6-bisphosphatase I: Runsl_5549.

Further reactions:
Glycine => L-Serine. 5,10-Methylenetetrahydrofolate + Glycine + H2O <=> Tetrahydrofolate + L-Serine (R00945, EC 2.1.2.1). Catalysed by glycine hydroxymethyltransferase: Runsl_1492.
2-Phospho-D-glycerate <=> Phosphoenolpyruvate. 2-Phospho-D-glycerate <=> Phosphoenolpyruvate + H2O (R00658, EC 4.2.1.11). Catalysed by enolase 1/2/3: Runsl_4549.
Phosphoenolpyruvate => Oxaloacetate. Orthophosphate + Oxaloacetate <=> H2O + Phosphoenolpyruvate + CO2 (R00345, EC 4.1.1.31). Catalysed by phosphoenolpyruvate carboxylase: Runsl_1765.
Oxaloacetate => (S)-Malate. (S)-Malate + NAD+ <=> Oxaloacetate + NADH + H+ (R00342, EC 1.1.1.37). Catalysed by malate dehydrogenase: Runsl_1624.
Acetate <=> Acetyl-CoA. ATP + Acetate + CoA <=> AMP + Diphosphate + Acetyl-CoA (R00235, EC 6.2.1.1). Catalysed by acetyl-CoA synthetase: Runsl_2676.
D-Fructose 6-phosphate => D-Fructose 1,6-bisphosphate. ATP + D-Fructose 6-phosphate <=> ADP + D-Fructose 1,6-bisphosphate (R00756, EC 2.7.1.11). Catalysed by 6-phosphofructokinase 1: Runsl_0094; 6-phosphofructokinase 2: Runsl_0663.
L-Serine => 5,10-Methylenetetrahydromethanopterin. L-Serine + 5,6,7,8-Tetrahydromethanopterin <=> 5,10-Methylenetetrahydromethanopterin + Glycine + H2O (R09099, EC 2.1.2.1). Catalysed by glycine hydroxymethyltransferase: Runsl_1492.
2-Phospho-D-glycerate <=> 3-Phospho-D-glycerate (R01518, EC 5.4.2.12). Catalysed by 2,3-bisphosphoglycerate-independent phosphoglycerate mutase: Runsl_4546.
Pyruvate => Phosphoenolpyruvate. ATP + Pyruvate + H2O <=> AMP + Phosphoenolpyruvate + Orthophosphate (R00199, EC 2.7.9.2). Catalysed by pyruvate, water dikinase: Runsl_0444, Runsl_0445.

The pathway described above: Methane metabolism - Runella slithyformis
KEGG pathway rsi00680
Class: Metabolism > Energy metabolism
